A KEGG organism pathway
Organism: Ezakiella coagulans (Prokaryotes > Bacteria > other Bacillota > Ezakiella)
Genes are placed on KEGG's reference pathway by orthology. The organism may not use every step.

[Reaction sequence 1]
1. Pantothenate => D-4'-Phosphopantothenate. ATP + Pantothenate <=> ADP + D-4'-Phosphopantothenate (R03018, EC 2.7.1.33). Catalysed by type III pantothenate kinase: M1R54_07230.
2. D-4'-Phosphopantothenate => (R)-4'-Phosphopantothenoyl-L-cysteine. CTP + D-4'-Phosphopantothenate + L-Cysteine <=> CMP + Diphosphate + (R)-4'-Phosphopantothenoyl-L-cysteine (R04231, EC 6.3.2.5). Catalysed by phosphopantothenoylcysteine decarboxylase / phosphopantothenate---cysteine ligase: coaBC (M1R54_08965).
3. (R)-4'-Phosphopantothenoyl-L-cysteine => Pantetheine 4'-phosphate. (R)-4'-Phosphopantothenoyl-L-cysteine <=> Pantetheine 4'-phosphate + CO2 (R03269, EC 4.1.1.36). Catalysed by phosphopantothenoylcysteine decarboxylase / phosphopantothenate---cysteine ligase: coaBC.
4. Pantetheine 4'-phosphate <=> Dephospho-CoA. ATP + Pantetheine 4'-phosphate <=> Diphosphate + Dephospho-CoA (R03035, EC 2.7.7.3). Catalysed by pantetheine-phosphate adenylyltransferase: coaD (M1R54_09045).
5. Dephospho-CoA => CoA. ATP + Dephospho-CoA <=> ADP + CoA (R00130, EC 2.7.1.24). Catalysed by dephospho-CoA kinase: M1R54_01895.

[Further reactions]
- L-Valine <=> 3-Methyl-2-oxobutanoic acid. L-Valine + 2-Oxoglutarate <=> 3-Methyl-2-oxobutanoic acid + L-Glutamate (R01214, EC 2.6.1.42). Catalysed by branched-chain amino acid aminotransferase: M1R54_08260.
- 3-Aminopropanal => beta-Alanine. 3-Aminopropanal + NAD+ + H2O <=> beta-Alanine + NADH + H+ (R00904, EC 1.2.1.3). Catalysed by aldehyde dehydrogenase (NAD+): M1R54_04545.
- Pantetheine => Pantetheine 4'-phosphate. ATP + Pantetheine <=> ADP + Pantetheine 4'-phosphate (R02971, EC 2.7.1.33). Catalysed by type III pantothenate kinase: M1R54_07230.
- N-((R)-Pantothenoyl)-L-cysteine => (R)-4'-Phosphopantothenoyl-L-cysteine. ATP + N-((R)-Pantothenoyl)-L-cysteine <=> ADP + (R)-4'-Phosphopantothenoyl-L-cysteine (R04391, EC 2.7.1.33). Catalysed by type III pantothenate kinase: M1R54_07230.

Name of this pathway: Pantothenate and CoA biosynthesis - Ezakiella coagulans
KEGG pathway ecou00770
Class: Metabolism > Metabolism of cofactors and vitamins

[Modules complete in this genome]
- Coenzyme A biosynthesis, pantothenate => CoA (M00120)
